EMBL GEMs Xenorhabdus japonica DSM 16522: Transport, Outer Membrane
Organism: Xenorhabdus japonica DSM 16522
30 reactions and 16 genes.
The model file names no subsystems; reactions are grouped by the subsystem or pathway that their identifiers have in BiGG, VMH, KEGG or MetaCyc, so a group may be only a fragment of its pathway.

- 1,4-alpha-D-glucan [extracellular space] => 1,4-alpha-D-glucan [periplasm]. 1,4-alpha-D-glucan transport via diffusion (extracellular to periplasm) irreversible (EC 2.4.1.161), encoded by WP_092519804.1.
- N-Acetylneuraminate [extracellular space] <=> N-Acetylneuraminate [periplasm]. N-acetylneuraminate transport via diffusion (extracellular to periplasm), encoded by WP_092517057.1 or WP_092518949.1.
- Arsenate [extracellular space] <=> Arsenate [periplasm]. Arsenate transporter (extracellular to periplasm), no gene assigned.
- Butanol [extracellular space] <=> Butanol [periplasm]. Butanol transport via diffusion (extracellular to periplasm), no gene assigned.
- Chloramphenicol [periplasm] + H+ [periplasm] => H+ [cytosol] + Chloramphenicol [extracellular space]. Chloramphenicol transport via TolC system, encoded by (WP_092516999.1 and WP_092517000.1 and WP_092517592.1) or (WP_092517000.1 and WP_092517592.1 and WP_092520646.1) or (WP_092517000.1 and WP_092517692.1 and WP_092520646.1).
- Coprogen [extracellular space] + H+ [periplasm] => H+ [cytosol] + Coprogen [periplasm]. Coprogen transport via ton system (extracellular), encoded by WP_092517132.1 and WP_092517134.1 and WP_092518491.1.
- Dodecanoate (n-C12:0) [extracellular space] => Dodecanoate (n-C12:0) [periplasm]. Fatty acid (dodecanoate) transport via facilitated irreversible diffusion (extracellular to periplasm), encoded by WP_092520896.1.
- Doxorubicin [periplasm] + H+ [periplasm] => H+ [cytosol] + Doxorubicin [extracellular space]. Doxorubicin transport via TolC system, encoded by (WP_092516999.1 and WP_092517000.1 and WP_092517592.1) or (WP_092517000.1 and WP_092517592.1 and WP_092520646.1) or (WP_092517000.1 and WP_092517692.1 and WP_092520646.1).
- Fe-enterobactin [extracellular space] + H+ [periplasm] => H+ [cytosol] + Fe-enterobactin [periplasm]. Fe-enterobactin transport via ton system (extracellular), encoded by WP_092517132.1 and WP_092517134.1 and WP_092518491.1.
- Fusidic acid [periplasm] + H+ [periplasm] => H+ [cytosol] + Fusidic acid [extracellular space]. Fusidic acid transport via TolC system, encoded by (WP_092516999.1 and WP_092517000.1 and WP_092517592.1) or (WP_092517000.1 and WP_092517592.1 and WP_092520646.1) or (WP_092517000.1 and WP_092517692.1 and WP_092520646.1).
- Hexadecanoate (n-C16:0) [extracellular space] => Hexadecanoate (n-C16:0) [periplasm]. Hexadecanoate transport via facilitated irreversible diffusion (extracellular to periplasm), encoded by WP_092520896.1.
- Hexadecenoate (n-C16:1) [extracellular space] => Hexadecenoate (n-C16:1) [periplasm]. Hexadecenoate transport via facilitated irreversible diffusion (extracellular to periplasm), encoded by WP_092520896.1.
- 4-Hydroxyphenylacetate [extracellular space] <=> 4-Hydroxyphenylacetate [periplasm]. 4-hydroxyphenylacetate transport via diffusion (extracellular to periplasm), encoded by WP_092517057.1 or WP_092517059.1 or WP_092518576.1 or WP_092518949.1.
- Inosine [extracellular space] <=> Inosine [periplasm]. Inosine transport via diffusion (extracellular to periplasm), no gene assigned.
- Maltohexaose [extracellular space] => Maltohexaose [periplasm]. Maltohexaose transport via diffusion (extracellular to periplasm) irreversible, encoded by WP_092519804.1.
- Maltopentaose [extracellular space] => Maltopentaose [periplasm]. MaltopentaoseMaltotriose transport via diffusion (extracellular to periplasm) irreversible, encoded by WP_092519804.1.
- Maltose [extracellular space] => Maltose [periplasm]. MaltoseMaltotriose transport via diffusion (extracellular to periplasm) irreversible, encoded by WP_092519804.1.
- Maltotriose [extracellular space] => Maltotriose [periplasm]. Maltotriose transport via diffusion (extracellular to periplasm) irreversible, encoded by WP_092519804.1.
- Maltotetraose [extracellular space] => Maltotetraose [periplasm]. MaltotetraoseMaltotriose transport via diffusion (extracellular to periplasm) irreversible, encoded by WP_092519804.1.
- H+ [periplasm] + Minocycline [periplasm] => H+ [cytosol] + Minocycline [extracellular space]. Minocycline transport via TolC system, encoded by (WP_092516999.1 and WP_092517000.1 and WP_092517592.1) or (WP_092517000.1 and WP_092517592.1 and WP_092520646.1) or (WP_092517000.1 and WP_092517692.1 and WP_092520646.1).
- Octadecanoate (n-C18:0) [extracellular space] => Octadecanoate (n-C18:0) [periplasm]. Octadecanoate transport via facilitated irreversible diffusion (extracellular to periplasm), encoded by WP_092520896.1.
- Octadecenoate (n-C18:1) [extracellular space] => Octadecenoate (n-C18:1) [periplasm]. Octadecenoate (n-C18:1) transport via facilitated irreversible diffusion (extracellular to periplasm), encoded by WP_092520896.1.
- H+ [periplasm] + Salmochelin-S4-Fe-III [extracellular space] => H+ [cytosol] + Salmochelin-S4-Fe-III [periplasm]. Salmochelin S4 Fe III transport via ton system extracellular, encoded by WP_092517134.1 and WP_092517999.1 and WP_092518491.1 and WP_092519656.1.
- Tetradecanoate (n-C14:0) [extracellular space] => Tetradecanoate (n-C14:0) [periplasm]. Tetradecanoate transport via facilitated irreversible diffusion (extracellular to periplasm), encoded by WP_092520896.1.
- Tetradecenoate (n-C14:1) [extracellular space] => Tetradecenoate (n-C14:1) [periplasm]. Tetradecenoate transport via facilitated irreversible diffusion (extracellular to periplasm), encoded by WP_092520896.1.
- H+ [periplasm] + Tetracycline [periplasm] => H+ [cytosol] + Tetracycline [extracellular space]. Tetracycline transport via TolC system, encoded by (WP_092516999.1 and WP_092517000.1 and WP_092517592.1) or (WP_092517000.1 and WP_092517592.1 and WP_092520646.1) or (WP_092517000.1 and WP_092517692.1 and WP_092520646.1).
- Novobiocin [extracellular space] <=> Novobiocin [periplasm]. Novobiocin transport via diffusion (extracellular to periplasm), spontaneous (no gene).
- H+ [periplasm] + Novobiocin [periplasm] => H+ [cytosol] + Novobiocin [extracellular space]. Novobiocin transport via TolC system, encoded by (WP_092516999.1 and WP_092517000.1 and WP_092517592.1) or (WP_092517000.1 and WP_092517592.1 and WP_092520646.1) or (WP_092517000.1 and WP_092517692.1 and WP_092520646.1).
- Rifampin [extracellular space] <=> Rifampin [periplasm]. Rifampin transport via diffusion (extracellular to periplasm), spontaneous (no gene).
- H+ [periplasm] + Rifampin [periplasm] => H+ [cytosol] + Rifampin [extracellular space]. Rifampin transport via TolC system, encoded by (WP_092516999.1 and WP_092517000.1 and WP_092517592.1) or (WP_092517000.1 and WP_092517592.1 and WP_092520646.1) or (WP_092517000.1 and WP_092517692.1 and WP_092520646.1).

Genes: WP_092519804.1, WP_092517057.1, WP_092518949.1, WP_092516999.1, WP_092517000.1, WP_092517592.1, WP_092520646.1, WP_092517692.1, WP_092517132.1, WP_092517134.1, WP_092518491.1, WP_092520896.1, WP_092517059.1, WP_092518576.1, WP_092517999.1, WP_092519656.1